Gmfb
Organism: Mus musculus (translated from human by orthology)
Identifier: Q9CQI3
Protein name: Glia maturation factor beta

Regulation collected from pathway and interaction resources:
1. Csnk2a1 (Casein kinase II subunit alpha) acts on Gmfb [HPRD, PhosphoNetworks, PhosphoPoint, PhosphoSite, SIGNOR, iPTMnet, phosphoELM; PMID 7598724, 9030586]
2. Mapk14 (Mitogen-activated protein kinase 14) acts on Gmfb [HPRD, PhosphoPoint, SPIKE; PMID 8798479, 16189514]
3. Prkaca (cAMP-dependent protein kinase catalytic subunit alpha) activates Gmfb [HPRD, PhosphoPoint, PhosphoSite, SIGNOR, iPTMnet, phosphoELM; PMID 9030586, 32123210]
4. Mapk1 (Mitogen-activated protein kinase 1) activates Gmfb [HPRD, PhosphoPoint, Wang; PMID 8639570]
5. Mapk3 (Mitogen-activated protein kinase 3) acts on Gmfb [HPRD, PhosphoPoint; PMID 8639570]
6. Prkca acts on Gmfb [HPRD, PhosphoPoint, PhosphoSite, SIGNOR, iPTMnet, phosphoELM; PMID 9030586]
7. Rps6ka1 acts on Gmfb [HPRD, HPRD-phos, PhosphoPoint, PhosphoSite, iPTMnet, phosphoELM; PMID 9030586]
8. Rps6ka2 (Ribosomal protein S6 kinase alpha-2) acts on Gmfb [HPRD, PhosphoPoint, PhosphoSite, phosphoELM; PMID 9030586]
9. Rps6ka3 (Ribosomal protein S6 kinase alpha-3) acts on Gmfb [HPRD, PhosphoPoint, PhosphoSite, phosphoELM; PMID 9030586]
10. Signalling regulators without a cited paper, each acts on Gmfb: Prkx, Rps6ka4, Rps6ka5, Rps6ka6, Rskr [HPRD, PhosphoSite, phosphoELM]
11. Foxp3 (Forkhead box protein P3) regulates transcription of Gmfb [HTRIdb; PMID 20554955]
12. Phosphorylation at Thr27 by Prkca [SIGNOR; PMID 9030586]; Prkaca [HPRD, KEA, PhosphoSite, SIGNOR, phosphoELM; PMID 9030586]; Prkca [SIGNOR; PMID 9030586]; Rps6ka1 [HPRD, KEA, PhosphoSite, phosphoELM; PMID 9030586]; Rps6ka3 [HPRD, KEA, PhosphoSite, phosphoELM; PMID 9030586]; Rps6ka2 [HPRD, KEA, PhosphoSite, phosphoELM; PMID 9030586]; Prkx [HPRD, PhosphoSite, phosphoELM]; Rps6ka5 [HPRD, PhosphoSite, phosphoELM]; Rps6ka4 [HPRD, PhosphoSite, phosphoELM]; Rps6ka6 [HPRD, PhosphoSite, phosphoELM]; Rskr [HPRD, PhosphoSite, phosphoELM]
13. Phosphorylation at Ser53 by Csnk2a1 [HPRD, KEA, PhosphoNetworks, PhosphoSite, SIGNOR, phosphoELM; PMID 7598724, 9030586]; Prkca [SIGNOR; PMID 9030586]; Prkca [SIGNOR; PMID 9030586]; Csnk2a2 [SIGNOR; PMID 7598724]
14. Phosphorylation at Ser72 by Prkca [HPRD, KEA, PhosphoSite, SIGNOR, phosphoELM; PMID 9030586]; Prkca [SIGNOR; PMID 9030586]
15. Phosphorylation at Ser83 by Prkaca [HPRD, KEA, PhosphoSite, SIGNOR, phosphoELM; PMID 9030586]; Prkx [HPRD, PhosphoSite, phosphoELM]